Polyketide sugar unit biosynthesis - Nonlabens ponticola
KEGG pathway noj00523
Organism: Nonlabens ponticola (Prokaryotes > Bacteria > Bacteroidota > Nonlabens)
Projected from a reference pathway through KEGG orthologs, so not all of it need apply to this organism.
Class: Metabolism > Metabolism of terpenoids and polyketides

dTDP-L-Rha biosynthesis, Glc-1P => dTDP-L-Rha (module M00793, complete in this genome):
Step 1: D-Glucose 1-phosphate => dTDP-glucose. dTTP + D-Glucose 1-phosphate <=> Diphosphate + dTDP-glucose (R02328, EC 2.7.7.24). Catalysed by glucose-1-phosphate thymidylyltransferase: rfbA (EJ995_10830), EJ995_02890.
Step 2: dTDP-glucose => dTDP-4-oxo-6-deoxy-D-glucose. dTDP-glucose <=> dTDP-4-oxo-6-deoxy-D-glucose + H2O (R06513, EC 4.2.1.46). Catalysed by dTDP-glucose 4,6-dehydratase: rfbB (EJ995_10835), EJ995_02275.
Step 3: dTDP-4-oxo-6-deoxy-D-glucose <=> dTDP-4-dehydro-beta-L-rhamnose (R06514, EC 5.1.3.13). Catalysed by dTDP-4-dehydrorhamnose 3,5-epimerase: rfbC (EJ995_10825).
Step 4: dTDP-4-dehydro-beta-L-rhamnose => dTDP-L-rhamnose. dTDP-L-rhamnose + NADP+ <=> dTDP-4-dehydro-beta-L-rhamnose + NADPH + H+ (R02777, EC 1.1.1.133). Catalysed by dTDP-4-dehydrorhamnose reductase: rfbD (EJ995_02335).

Compounds on the reference map, across all species:
D-Glucose 1-phosphate; dTDP-4-dehydro-beta-L-rhamnose; dTDP-glucose; dTDP-6-deoxy-beta-L-talose; dTDP-L-rhamnose; dTDP-4-amino-4,6-dideoxy-D-glucose; dTDP-D-glucuronate; dTDP-3,4-dioxo-2,6-dideoxy-D-glucose; dTDP-D-fucose; dTDP-4-dimethylamino-4,6-dideoxy-5-C-methyl-D-allose; dTDP-4-oxo-5-C-methyl-L-rhamnose; dTDP-4-amino-4,6-dideoxy-5-C-methyl-D-allose; dTDP-4-oxo-6-deoxy-D-glucose; dTDP-3-oxo-6-deoxy-D-glucose; dTDP-3-oxo-4,6-dideoxy-D-glucose; dTDP-3-amino-3,4,6-trideoxy-D-glucose; dTDP-D-desosamine; dTDP-6-deoxy-D-allose; dTDP-3-methyl-4-oxo-2,6-dideoxy-L-allose; dTDP-L-mycarose; Maltol; dTDP-L-megosamine; dTDP-L-olivose; dTDP-L-oleandrose; dTDP-4-oxo-2,6-dideoxy-D-glucose; dTDP-3-amino-3,6-dideoxy-D-glucose; dTDP-4-oxo-6-deoxy-D-allose; dTDP-4-oxo-2,6-dideoxy-L-mannose; dTDP-4-oxo-2,6-dideoxy-D-allose; dTDP-D-mycaminose; dTDP-3-amino-2,3,6-trideoxy-4-keto-D-glucose; dTDP-5-dimethyl-L-lyxose; dTDP-3-oxo-2,6-dideoxy-D-glucose; dTDP-2,6-dideoxy-D-kanosamine; dTDP-D-angolosamine; dTDP-4-oxo-2,3,6-trideoxy-D-glucose; dTDP-4-amino-2,3,4,6-tetradeoxy-D-glucose; dTDP-D-forosamine; dTDP-3-methyl-4-oxo-2,6-dideoxy-D-glucose; dTDP-3-amino-3,6-dideoxy-alpha-D-galactopyranose; dTDP-3-dimethylamino-3,6-dideoxy-alpha-D-galactopyranose; dTDP-3-dehydro-6-deoxy-alpha-D-galactopyranose; dTDP-3-acetamido-3,6-dideoxy-alpha-D-galactopyranose; dTDP-alpha-D-fucofuranose; dTDP-3-O-methyl-4-oxo-2,6-dideoxy-L-mannose; dTDP-3-N,N-dimethylamino-2,3,6-trideoxy-4-keto-D-glucose; dTDP-3-N,N-dimethylamino-4-oxo-2,3,6-trideoxy-L-allose; dTDP-4-hydroxyamino-4,6-dideoxy-alpha-D-glucose; dTDP-4-deoxy-4-thio-alpha-D-digitoxose; dTDP-3-O-methyl-beta-L-rhamnose; dTDP-4-oxo-alpha-D-xylose; dTDP-4-oxo-2-deoxy-alpha-D-pentos-2-ene; dTDP-4-oxo-2-deoxy-beta-L-xylose; dTDP-4-amino-2,4-dideoxy-beta-L-xylose; dTDP-4-methylamino-2,4-dideoxy-beta-L-xylose; dTDP-4-ethylamino-3-O-methyl-2,4-dideoxy-L-threo-pentopyranose; dTDP-3-methyl-4-oxo-alpha-D-ribopyranose; dTDP-madurosamine

Modules complete in this genome:
* dTDP-L-Rha biosynthesis, Glc-1P => dTDP-L-Rha (M00793)

Related pathways:
* Novobiocin biosynthesis; Amino sugar and nucleotide sugar metabolism; Streptomycin biosynthesis
